Target: SAA1
Organism: Homo sapiens
Evidence: text mining, prediction, high-throughput screens or automatic expansion of pathway diagrams; not curated as such by hand
Identifier: P0DJI8
Protein name: Serum amyloid A-1 protein

Text-mined or predicted regulation:
- CEBPG (CCAAT/enhancer-binding protein gamma) induces transcription of SAA1 [ExTRI; PMID 12410800, 7706280]
- TFAP2A (Transcription factor AP-2-alpha) induces transcription of SAA1 [ExTRI; PMID 10601277, 11278660]
- TFCP2 (Alpha-globin transcription factor CP2) induces transcription of SAA1 [GEREDB; PMID 10455131, 10899169]
- AHR (Aryl hydrocarbon receptor) represses transcription of SAA1 [GEREDB; PMID 19333233]
- ATF5 (Cyclic AMP-dependent transcription factor ATF-5) induces transcription of SAA1 [ExTRI; PMID 24379400]
- CEBPD (CCAAT/enhancer-binding protein delta) induces transcription of SAA1 [ExTRI; PMID 8196668]
- CREB1 (Cyclic AMP-responsive element-binding protein 1) represses transcription of SAA1 [GEREDB; PMID 20444945]
- NR5A2 (Nuclear receptor subfamily 5 group A member 2) represses transcription of SAA1 [GEREDB; PMID 16943422]
- SP1 (Transcription factor Sp1) induces transcription of SAA1 [ExTRI; PMID 9933631]